Solute transport > carrier-mediated transport > MFS superfamily > OCT family > organic cation transporter (OCT)
Glycine max, MapMan bin assignment (MapMan store resource 533)

Identifier: 24.2.2.3.2
Parent bin: Solute transport > carrier-mediated transport > MFS superfamily > OCT family

Genes assigned to this bin (13):
LOC100790008, LOC100797665, LOC100818415, LOC100812722, LOC100805613, LOC100819053, LOC100809734, glyma.04g171900, LOC100816337, LOC100814182, LOC100777344, LOC100794967, LOC100786967
